Organism: Rhodanobacter denitrificans. Proteins placed by automatic annotation (unreviewed entries).

Sub-pathway: acetyl-CoA from acetate
Step 1 of 2: acetate kinase (EC 2.7.2.1). Genes: ackA (R2APBS1_2146, M4NHW4), ackA (DEO45_03085, A0A368KHY2)
  acetate + ATP = acetyl phosphate + ADP [RHEA:11352]

Pathway: acetyl-CoA biosynthesis (metabolic intermediate biosynthesis) in Rhodanobacter denitrificans.
